Oxidative Phosphorylation in Sinomonas humi MUSC 117
Subsystem of EMBL GEMs Sinomonas humi MUSC 117, a genome-scale metabolic model of Sinomonas humi MUSC 117. It holds 12 reactions and 26 genes.
The model file names no subsystems; reactions are grouped by the subsystem or pathway that their identifiers have in BiGG, VMH, KEGG or MetaCyc, so a group may be only a fragment of its pathway.

- L-Lactate + Ubiquinone-8 -> Pyruvate + Ubiquinol-8 in the cytosol. L-Lactate dehydrogenase (ubiquinone) (EC 1.1.2.3), encoded by WP_081998377.1 or (WP_043123845.1 and WP_043123847.1 and WP_052207247.1).
- H2O + Pyruvate + Ubiquinone-8 -> Acetate + CO2 + Ubiquinol-8 in the cytosol. Pyruvate oxidase, encoded by WP_043123930.1 or WP_043123955.1.
- L-Lactate + Menaquinone 8 -> Menaquinol 8 + Pyruvate in the cytosol. L-Lactate dehydrogenase (menaquinone) (EC 1.1.2.3), encoded by WP_081998377.1 or (WP_043123845.1 and WP_043123847.1 and WP_052207247.1).
- H+ + NADPH + Ubiquinone-8 -> NADP+ + Ubiquinol-8 in the cytosol. NADPH Quinone Reductase (Ubiquinone-8), encoded by WP_043127624.1.
- NAD+ + NADPH -> NADH + NADP+ in the cytosol. NAD transhydrogenase (EC 1.6.1.3), encoded by WP_043125804.1 and WP_043125806.1 and WP_043125808.1.
- 2 H+ [cytosol] + Nitrate [cytosol] + Ubiquinol-8 [cytosol] -> H2O [cytosol] + Nitrite [cytosol] + Ubiquinone-8 [cytosol] + 2 H+ [periplasm]. Nitrate reductase (Ubiquinol-8) (periplasm), no gene assigned.
- 5 H+ + 3 NADH + Nitrite -> 2 H2O + 3 NAD+ + Ammonium in the cytosol. Nitrite Reductase (NADH) (EC 1.7.1.4), encoded by (WP_043126405.1 and WP_052207516.1) or (WP_043119229.1 and WP_043126405.1 and WP_043126508.1).
- H+ + NADPH + Ubiquinone -> NADP+ + Ubiquinol in the cytosol. QRr, encoded by WP_043123947.1.
- H+ + NADPH + Oxidized thioredoxin -> NADP+ + Reduced thioredoxin in the cytosol. Thioredoxin reductase (NADPH) (EC 1.8.1.9), encoded by WP_043120786.1 or WP_043122351.1 or WP_043124266.1 or WP_043125111.1.
- 2 H+ [cytosol] + 2 Ferricytochrome c [cytosol] + Ubiquinol [cytosol] -> 2 H+ [extracellular space] + 2 Ferrocytochrome c C42H53FeN8O6S2 [cytosol] + Ubiquinone [cytosol]. CYO1a, encoded by WP_043122735.1 and WP_043122737.1 and WP_043122739.1.
- 0.5 O2 + 2 Ferrocytochrome c C42H53FeN8O6S2 -> H2O + 2 Ferricytochrome c in the cytosol. CYO1b, encoded by WP_043119801.1 and WP_043120531.1 and WP_043120542.1 and WP_052207149.1.
- 2 H+ [cytosol] + Ubiquinol-8 [cytosol] + 2 Ferricytochrome c [cytosol] -> Ubiquinone-8 [cytosol] + 2 H+ [periplasm] + 2 Ferrocytochrome c C42H53FeN8O6S2 [cytosol]. CYO1 KT, no gene assigned.

Genes: WP_043122735.1, WP_043122737.1, WP_043122739.1, WP_043119801.1, WP_043120531.1, WP_043120542.1, WP_052207149.1, WP_081998377.1, WP_043123845.1, WP_043123847.1, WP_052207247.1, WP_043127624.1, WP_043125804.1, WP_043125806.1, WP_043125808.1, WP_043126405.1, WP_052207516.1, WP_043119229.1, WP_043126508.1, WP_043123930.1, WP_043123955.1, WP_043123947.1, WP_043120786.1, WP_043122351.1, WP_043124266.1, WP_043125111.1